RNA processing > pre-mRNA splicing > spliceosome-associated non-snRNP factor activities > splicing factor (SCL28/30/33)
Pisum sativum, MapMan bin assignment (PLAZA 5.0)

Identifier: 16.2.6.2
Parent bin: RNA processing > pre-mRNA splicing > spliceosome-associated non-snRNP factor activities

Genes assigned to this bin (4):
- Psat4g030000
- Psat6g090800
- Psat5g100960
- Psat2g041600
